# Clade-specific metabolism > Brassicaceae > glucosinolate biosynthesis > methylthioalkylmalate dehydrogenase (IPMDH)

Organism: Brassica napus
Source: MapMan bin assignment (PLAZA 5.0)

Genes assigned to this bin (10):
A02p23460, C06p53940, A02p02370, C02p37160, C02p37180, A07p45110, A02p23480, A02p23450, C02p06590, C02p37150

Identifier: 30.1.1.4
Parent bin: Clade-specific metabolism > Brassicaceae > glucosinolate biosynthesis
